Organism: Trifolium pratense
Source: MapMan bin assignment (PLAZA 5.0)

Genes assigned to this bin (12):
TPR.G8744, TPR.G23165, TPR.G17338, TPR.G28727, TPR.G17321, TPR.G19406, TPR.G23168, TPR.G23162, TPR.G40330, TPR.G31278, TPR.G25894, TPR.G17312

MapMan bin: Protein homeostasis > proteolysis > metallopeptidase activities > M10-class metalloprotease (Matrixin)
Identifier: 19.4.5.3
Parent bin: Protein homeostasis > proteolysis > metallopeptidase activities
